Organism: Kineococcus radiotolerans SRS30216 = ATCC BAA-149. Proteins placed by automatic annotation (unreviewed entries).

Sub-pathway: 2-oxobutanoate from L-threonine
Step 1 of 1: threonine ammonia-lyase (EC 4.3.1.19). Genes: ilvA (Krad_3353, A6WDC8)
  L-threonine = 2-oxobutanoate + NH4(+) [RHEA:22108]

Sub-pathway: L-isoleucine from 2-oxobutanoate
Step 1 of 4: acetolactate synthase (EC 2.2.1.6). Genes: Krad_1335 (A6W7N4), Krad_1336 (A6W7N5)
  2 pyruvate + H(+) = (2S)-2-acetolactate + CO2 [RHEA:25249]
Step 3 of 4: dihydroxy-acid dehydratase (EC 4.2.1.9). Genes: ilvD (Krad_1909, A6W9A6)
  (2R)-2,3-dihydroxy-3-methylbutanoate = 3-methyl-2-oxobutanoate + H2O [RHEA:24809]
  (2R,3R)-2,3-dihydroxy-3-methylpentanoate = (S)-3-methyl-2-oxopentanoate + H2O [RHEA:27694]
Step 3 of 4: dihydroxy-acid dehydratase (EC 4.2.1.9). Genes: ilvD (Krad_1334, A6W7N3)
  (2R,3R)-2,3-dihydroxy-3-methylpentanoate = (S)-3-methyl-2-oxopentanoate + H2O [RHEA:27694]
  (2R)-2,3-dihydroxy-3-methylbutanoate = 3-methyl-2-oxobutanoate + H2O [RHEA:24809]
Step 4 of 4: branched-chain-amino-acid transaminase (EC 2.6.1.42). Genes: Krad_1353 (A6W7Q2)
  L-leucine + 2-oxoglutarate = 4-methyl-2-oxopentanoate + L-glutamate [RHEA:18321]
  L-isoleucine + 2-oxoglutarate = (S)-3-methyl-2-oxopentanoate + L-glutamate [RHEA:24801]
  L-valine + 2-oxoglutarate = 3-methyl-2-oxobutanoate + L-glutamate [RHEA:24813]

Pathway: L-isoleucine biosynthesis (amino-acid biosynthesis) in Kineococcus radiotolerans SRS30216 = ATCC BAA-149.
